Organism: Olea europaea
Source: MapMan bin assignment (PLAZA 5.0)

Factor (4):
Oeu029992.1 Oeu029993.1 Oeu029994.1 Oeu037755.1

MapMan bin: Vesicle trafficking > post-Golgi trafficking > vesicle tethering > RAB-GTPase guanyl-nucleotide exchange
Identifier: 22.3.4.3
Parent bin: Vesicle trafficking > post-Golgi trafficking > vesicle tethering
Child terms with annotated genes: Vesicle trafficking > post-Golgi trafficking > vesicle tethering > RAB-GTPase guanyl-nucleotide exchange > RAB-H1 GTPase nucleotide exchange factor (LOT) (4)
